Aminoacyl-tRNA biosynthesis - Fusarium verticillioides
KEGG pathway fvr00970
Organism: Fusarium verticillioides (Eukaryotes > Fungi > Ascomycetes > Sordariomycetes)
Genes are placed on KEGG's reference pathway by orthology. The organism may not use every step.
Class: Genetic Information Processing > Translation

Reactions
- L-Tyrosine => L-Tyrosyl-tRNA(Tyr). ATP + L-Tyrosine + tRNA(Tyr) <=> AMP + Diphosphate + L-Tyrosyl-tRNA(Tyr) (R02918, EC 6.1.1.1). Catalysed by tyrosyl-tRNA synthetase: FVEG_00439, FVEG_04356, FVEG_07820.
- L-Alanine => L-Alanyl-tRNA. ATP + L-Alanine + tRNA(Ala) <=> AMP + Diphosphate + L-Alanyl-tRNA (R03038, EC 6.1.1.7). Catalysed by alanyl-tRNA synthetase: FVEG_00675.
- L-Arginine => L-Arginyl-tRNA(Arg). ATP + L-Arginine + tRNA(Arg) <=> AMP + Diphosphate + L-Arginyl-tRNA(Arg) (R03646, EC 6.1.1.19). Catalysed by arginyl-tRNA synthetase: FVEG_00424, FVEG_05564.
- L-Asparagine => L-Asparaginyl-tRNA(Asn). ATP + L-Asparagine + tRNA(Asn) <=> AMP + Diphosphate + L-Asparaginyl-tRNA(Asn) (R03648, EC 6.1.1.22). Catalysed by asparaginyl-tRNA synthetase: FVEG_02456, FVEG_11468.
- L-Cysteine => L-Cysteinyl-tRNA(Cys). ATP + L-Cysteine + tRNA(Cys) <=> AMP + Diphosphate + L-Cysteinyl-tRNA(Cys) (R03650, EC 6.1.1.16). Catalysed by cysteinyl-tRNA synthetase: FVEG_04587.
- L-Glutamine => Glutaminyl-tRNA. ATP + L-Glutamine + tRNA(Gln) <=> AMP + Diphosphate + Glutaminyl-tRNA (R03652, EC 6.1.1.18). Catalysed by glutaminyl-tRNA synthetase: FVEG_09145.
- Glycine => Glycyl-tRNA(Gly). ATP + Glycine + tRNA(Gly) <=> AMP + Diphosphate + Glycyl-tRNA(Gly) (R03654, EC 6.1.1.14). Catalysed by glycyl-tRNA synthetase: FVEG_08234.
- L-Histidine => L-Histidyl-tRNA(His). ATP + L-Histidine + tRNA(His) <=> AMP + Diphosphate + L-Histidyl-tRNA(His) (R03655, EC 6.1.1.21). Catalysed by histidyl-tRNA synthetase: FVEG_01700, FVEG_05104.
- L-Isoleucine => L-Isoleucyl-tRNA(Ile). ATP + L-Isoleucine + tRNA(Ile) <=> AMP + Diphosphate + L-Isoleucyl-tRNA(Ile) (R03656, EC 6.1.1.5). Catalysed by isoleucyl-tRNA synthetase: FVEG_00501, FVEG_11382.
- L-Leucine => L-Leucyl-tRNA. ATP + L-Leucine + tRNA(Leu) <=> AMP + Diphosphate + L-Leucyl-tRNA (R03657, EC 6.1.1.4). Catalysed by leucyl-tRNA synthetase: FVEG_04639, FVEG_08037.
- L-Lysine => L-Lysyl-tRNA. ATP + L-Lysine + tRNA(Lys) <=> AMP + Diphosphate + L-Lysyl-tRNA (R03658, EC 6.1.1.6). Catalysed by lysyl-tRNA synthetase, class II: FVEG_00631, FVEG_01874.
- L-Methionine => L-Methionyl-tRNA. ATP + L-Methionine + tRNA(Met) <=> AMP + Diphosphate + L-Methionyl-tRNA (R03659, EC 6.1.1.10). Catalysed by methionyl-tRNA synthetase: FVEG_02055, FVEG_04524.
- L-Methionyl-tRNA + 10-Formyltetrahydrofolate <=> Tetrahydrofolate + N-Formylmethionyl-tRNA (R03940, EC 2.1.2.9). Catalysed by methionyl-tRNA formyltransferase: FVEG_02871.
- L-Phenylalanine => L-Phenylalanyl-tRNA(Phe). ATP + L-Phenylalanine + tRNA(Phe) <=> AMP + Diphosphate + L-Phenylalanyl-tRNA(Phe) (R03660, EC 6.1.1.20). Catalysed by phenylalanyl-tRNA synthetase alpha chain: FVEG_01231, FVEG_09531; phenylalanyl-tRNA synthetase beta chain: FVEG_07096.
- L-Proline => L-Prolyl-tRNA(Pro). ATP + L-Proline + tRNA(Pro) <=> AMP + Diphosphate + L-Prolyl-tRNA(Pro) (R03661, EC 6.1.1.15). Catalysed by prolyl-tRNA synthetase: FVEG_01465, FVEG_06218.
- L-Serine => L-Seryl-tRNA(Ser). ATP + L-Serine + tRNA(Ser) <=> AMP + Diphosphate + L-Seryl-tRNA(Ser) (R03662, EC 6.1.1.11). Catalysed by seryl-tRNA synthetase: FVEG_04391, FVEG_10391, FVEG_11279.
- L-Threonine => L-Threonyl-tRNA(Thr). ATP + L-Threonine + tRNA(Thr) <=> AMP + Diphosphate + L-Threonyl-tRNA(Thr) (R03663, EC 6.1.1.3). Catalysed by threonyl-tRNA synthetase: FVEG_00434, FVEG_01380.
- L-Tryptophan => L-Tryptophanyl-tRNA(Trp). ATP + L-Tryptophan + tRNA(Trp) <=> AMP + Diphosphate + L-Tryptophanyl-tRNA(Trp) (R03664, EC 6.1.1.2). Catalysed by tryptophanyl-tRNA synthetase: FVEG_02863, FVEG_09222.
- L-Valine => L-Valyl-tRNA(Val). ATP + L-Valine + tRNA(Val) <=> AMP + Diphosphate + L-Valyl-tRNA(Val) (R03665, EC 6.1.1.9). Catalysed by valyl-tRNA synthetase: FVEG_05136.
- L-Aspartate => L-Aspartyl-tRNA(Asp). tRNA(Asp) + L-Aspartate + ATP <=> L-Aspartyl-tRNA(Asp) + Diphosphate + AMP (R05577, EC 6.1.1.12). Catalysed by aspartyl-tRNA synthetase: FVEG_03547; aspartyl-tRNA synthetase: FVEG_01957; ergosteryl-3beta-O-L-aspartate synthase: FVEG_07262.
- L-Glutamate => L-Glutamyl-tRNA(Glu). tRNA(Glu) + L-Glutamate + ATP <=> L-Glutamyl-tRNA(Glu) + Diphosphate + AMP (R05578, EC 6.1.1.17). Catalysed by glutamyl-tRNA synthetase: FVEG_10308, FVEG_11066.
- L-Serine => L-Seryl-tRNA(Sec). ATP + L-Serine + tRNA(Sec) <=> AMP + Diphosphate + L-Seryl-tRNA(Sec) (R08218, EC 6.1.1.11). Catalysed by seryl-tRNA synthetase: FVEG_04391, FVEG_10391, FVEG_11279.

Other genes on the map
- FVEG_06471: aspartyl-tRNA(Asn)/glutamyl-tRNA (Gln) amidotransferase subunit
- FVEG_04715: aspartyl-tRNA(Asn)/glutamyl-tRNA (Gln) amidotransferase subunit
